# C5-Branched dibasic acid metabolism - Pseudomonas savastanoi pv. phaseolicola 1448A
KEGG pathway psp00660
Organism: Pseudomonas savastanoi pv. phaseolicola 1448A (Prokaryotes > Bacteria > other Gammaproteobacteria > Pseudomonas)
Genes are placed on KEGG's reference pathway by orthology. The organism may not use every step.
Class: Metabolism > Carbohydrate metabolism

[Isoleucine biosynthesis, pyruvate => 2-oxobutanoate (module M00535, partly present)]
(1) Pyruvate => (R)-2-Methylmalate. Reaction R07399. No gene is listed for this step.
(2) (R)-2-Methylmalate <=> 2-Methylmaleate. (R)-2-Methylmalate <=> 2-Methylmaleate + H2O (R03896, EC 4.2.1.35). Catalysed by 3-isopropylmalate/(R)-2-methylmalate dehydratase large subunit: leuC (PSPPH_1952); 3-isopropylmalate/(R)-2-methylmalate dehydratase small subunit: leuD (PSPPH_1953).
(3) 2-Methylmaleate <=> D-erythro-3-Methylmalate. 2-Methylmaleate + H2O <=> D-erythro-3-Methylmalate (R03898, EC 4.2.1.35). Catalysed by 3-isopropylmalate/(R)-2-methylmalate dehydratase large subunit: leuC; 3-isopropylmalate/(R)-2-methylmalate dehydratase small subunit: leuD.
(4) D-erythro-3-Methylmalate <=> 2-Oxobutanoate. 2-Oxobutanoate + CO2 + NADH + H+ <=> D-erythro-3-Methylmalate + NAD+ (R00994, EC 1.1.1.85). Catalysed by 3-isopropylmalate dehydrogenase: leuB (PSPPH_1954).

[Further reactions]
* Pyruvate => (S)-2-Acetolactate. (S)-2-Acetolactate + CO2 <=> 2 Pyruvate (R00226, EC 2.2.1.6). Catalysed by acetolactate synthase I/II/III large subunit: ilvB (PSPPH_0872); acetolactate synthase I/III small subunit: ilvN (PSPPH_0873).
* Itaconate <=> Itaconyl-CoA. ATP + Itaconate + CoA <=> ADP + Orthophosphate + Itaconyl-CoA (R02404, EC 6.2.1.5). Catalysed by succinyl-CoA synthetase alpha subunit: sucD (PSPPH_1984); succinyl-CoA synthetase beta subunit: sucC (PSPPH_1983).
